Fatty acid biosynthesis in Tigriopus californicus

Class: Lipid metabolism. Proteins placed by automatic annotation (unreviewed entries).

Member: very-long-chain (3R)-3-hydroxyacyl-CoA dehydratase (EC 4.2.1.134). Genes: TCAL_00871 (A0A553NBI7), TCAL_01048 (A0A553P467)
  a very-long-chain (3R)-3-hydroxyacyl-CoA = a very-long-chain (2E)-enoyl-CoA + H2O [RHEA:45812]
Other members. Genes: TCAL_00453 (A0A553NG40)
